MapMan bin: Redox homeostasis > glutathione-based redox regulation > glutathione S-transferase activities > class tau glutathione S-transferase
Species: Triticum turgidum
Database: MapMan bin assignment (PLAZA 5.0)
Identifier: 10.3.3.3
Parent bin: Redox homeostasis > glutathione-based redox regulation > glutathione S-transferase activities

Genes assigned to this bin (128):
TRITD4Av1G033230 TRITD6Bv1G218890 TRITD7Av1G202100 TRITD3Av1G248730 TRITD2Av1G291520 TRITD2Av1G085850 TRITD5Av1G005690 TRITD6Bv1G218880 TRITD4Av1G255480 TRITD1Av1G004040 TRITD1Bv1G003600 TRITD6Bv1G218830 TRITD7Av1G270600 TRITD2Av1G283210 TRITD5Av1G214960 TRITD3Bv1G261960 TRITD3Bv1G240270 TRITD3Av1G217370 TRITD1Av1G122220 TRITD3Av1G256830 TRITD1Bv1G115100 TRITD3Bv1G240230 TRITD1Bv1G149960 TRITD4Av1G255460 TRITD2Bv1G261240
TRITD6Bv1G218810 TRITD3Bv1G260970 TRITD3Bv1G262230 TRITD5Bv1G192570 TRITD3Av1G266880 TRITD3Bv1G261220 TRITD6Bv1G060080 TRITD3Bv1G154770 TRITD7Bv1G012620 TRITD1Bv1G003870 TRITD1Bv1G115130 TRITD3Av1G001020 TRITD3Bv1G261930 TRITD5Av1G008580 TRITD1Av1G122210 TRITD3Av1G045970 TRITD7Av1G007710 TRITD2Av1G291440 TRITD2Bv1G261260 TRITD2Bv1G261220 TRITD3Av1G267670 TRITD3Av1G267350 TRITD2Bv1G250370 TRITD4Av1G251110 TRITD1Bv1G115190
TRITD1Bv1G115070 TRITD1Av1G164170 TRITD7Bv1G021820 TRITD7Av1G011780 TRITD3Bv1G240200 TRITD2Av1G291450 TRITD5Bv1G211440 TRITD3Av1G248750 TRITD1Av1G122200 TRITD6Bv1G060120 TRITD4Bv1G163000 TRITD4Av1G257850 TRITD6Bv1G218920 TRITD1Av1G122380 TRITD6Bv1G060090 TRITD3Bv1G262150 TRITD7Av1G252060 TRITD1Bv1G115170 TRITD7Bv1G143030 TRITD3Av1G267650 TRITD4Av1G002350 TRITD5Bv1G117750 TRITD2Bv1G091120 TRITD5Bv1G091180 TRITD3Bv1G211640
TRITD3Av1G174080 TRITD2Bv1G235810 TRITD2Av1G272700 TRITD3Bv1G249570 TRITD7Av1G004410 TRITD1Av1G122290 TRITD3Bv1G262030 TRITD6Bv1G218860 TRITD3Av1G248740 TRITD2Bv1G250380 TRITD5Av1G109360 TRITD6Av1G047210 TRITD4Bv1G136790 TRITD4Av1G237050 TRITD7Av1G007680 TRITD1Av1G122360 TRITD3Av1G248840 TRITD2Bv1G233050 TRITD3Bv1G262740 TRITD5Bv1G211470 TRITD7Av1G014930 TRITD3Bv1G262040 TRITD5Bv1G006940 TRITD3Av1G267420 TRITD1Av1G004090
TRITD3Bv1G272030 TRITD5Bv1G141020 TRITD4Av1G247640 TRITD4Bv1G172470 TRITD3Av1G001030 TRITD3Bv1G272050 TRITD7Av1G038540 TRITD7Bv1G010940 TRITD2Av1G291470 TRITD3Av1G219140 TRITD1Bv1G003880 TRITD7Av1G039330 TRITD1Bv1G115110 TRITD1Bv1G115240 TRITD1Bv1G115160 TRITD3Bv1G240210 TRITD2Bv1G261210 TRITD6Av1G219210 TRITD2Bv1G261230 TRITD4Av1G255490 TRITD3Bv1G262750 TRITD3Bv1G272040 TRITD1Av1G122240 TRITD1Av1G122280 TRITD3Bv1G262070
TRITD7Bv1G201670 TRITD5Av1G214950 TRITD1Bv1G115030
